Transferases: transferring aldehyde or ketonic groups (EC 2.2) in the metabolic network rhea_ENTFA of Enterococcus faecalis (strain ATCC 700802 / V583)

- 2-succinyl-5-enolpyruvyl-6-hydroxy-3-cyclohexene-1-carboxylic-acid synthase: 2-oxoglutarate + H(+) + isochorismate <=> CO2 + 5-enolpyruvoyl-6-hydroxy-2-succinyl-cyclohex-3-ene-1-carboxylate [generic compartment 1]. Genes: EF_0448. EC 2.2.1.9
